Regulon: FANhyb_rscf00000078.1.g00008.1 targets
Species: Fragaria x ananassa
Database: PlantRegMap
Method: promoter scan with the factor's binding motif, no further support

Genes with the motif in their promoter (317):
FANhyb_rscf00000445.1.g00001.1, FANhyb_rscf00003794.1.g00001.1, FANhyb_rscf00006075.1.g00001.1, FANhyb_icon00009138_a.1.g00001.1, FANhyb_icon00031404_a.1.g00001.1, FANhyb_rscf00000129.1.g00007.1, FANhyb_rscf00000782.1.g00001.1, FANhyb_rscf00000213.1.g00007.1, FANhyb_icon00033486_a.1.g00001.1, FANhyb_icon00005572_a.1.g00001.1, FANhyb_icon00010873_a.1.g00001.1, FANhyb_rscf00000403.1.g00003.1, FANhyb_rscf00002138.1.g00001.1, FANhyb_rscf00000467.1.g00004.1, FANhyb_icon00010631_a.1.g00001.1, FANhyb_rscf00000094.1.g00005.1, FANhyb_rscf00000045.1.g00017.1, FANhyb_rscf00000233.1.g00003.1, FANhyb_icon00013735_a.1.g00001.1, FANhyb_rscf00001467.1.g00003.1, FANhyb_rscf00000119.1.g00006.1, FANhyb_icon19548471_s.1.g00001.1, FANhyb_rscf00005016.1.g00001.1, FANhyb_icon00034214_a.1.g00001.1, FANhyb_rscf00004722.1.g00001.1,
FANhyb_icon00025053_a.1.g00001.1, FANhyb_rscf00000021.1.g00008.1, FANhyb_icon00008006_a.1.g00001.1, FANhyb_rscf00000155.1.g00005.1, FANhyb_icon00019127_a.1.g00001.1, FANhyb_rscf00000315.1.g00009.1, FANhyb_rscf00000005.1.g00010.1, FANhyb_icon00004313_a.1.g00001.1, FANhyb_rscf00000034.1.g00037.1, FANhyb_rscf00000167.1.g00011.1, FANhyb_rscf00000552.1.g00005.1, FANhyb_icon00022049_a.1.g00001.1, FANhyb_rscf00002611.1.g00002.1, FANhyb_rscf00000382.1.g00011.1, FANhyb_rscf00000242.1.g00008.1, FANhyb_rscf00005645.1.g00001.1, FANhyb_rscf00005442.1.g00001.1, FANhyb_rscf00000173.1.g00018.1, FANhyb_rscf00000066.1.g00007.1, FANhyb_rscf00002868.1.g00002.1, FANhyb_rscf00000688.1.g00011.1, FANhyb_rscf00001213.1.g00007.1, FANhyb_rscf00000219.1.g00017.1, FANhyb_rscf00000061.1.g00001.1, FANhyb_rscf00003327.1.g00001.1,
FANhyb_rscf00007463.1.g00001.1, FANhyb_rscf00000325.1.g00008.1, FANhyb_rscf00000392.1.g00005.1, FANhyb_rscf00000287.1.g00002.1, FANhyb_rscf00001597.1.g00001.1, FANhyb_rscf00000527.1.g00004.1, FANhyb_rscf00000449.1.g00004.1, FANhyb_icon00010336_a.1.g00001.1, FANhyb_rscf00000660.1.g00001.1, FANhyb_rscf00000182.1.g00013.1, FANhyb_rscf00000795.1.g00002.1, FANhyb_icon00047253_a.1.g00001.1, FANhyb_rscf00000327.1.g00009.1, FANhyb_rscf00000511.1.g00010.1, FANhyb_rscf00002030.1.g00003.1, FANhyb_rscf00000607.1.g00006.1, FANhyb_rscf00001313.1.g00006.1, FANhyb_rscf00000019.1.g00008.1, FANhyb_icon00001728_a.1.g00001.1, FANhyb_icon00008780_a.1.g00001.1, FANhyb_icon00001372_a.1.g00001.1, FANhyb_icon00000622_a.1.g00001.1, FANhyb_rscf00000129.1.g00008.1, FANhyb_rscf00000185.1.g00012.1, FANhyb_rscf00000655.1.g00005.1,
FANhyb_rscf00000187.1.g00016.1, FANhyb_rscf00000381.1.g00002.1, FANhyb_icon00001547_a.1.g00001.1, FANhyb_rscf00001429.1.g00002.1, FANhyb_icon00001250_a.1.g00001.1, FANhyb_rscf00000668.1.g00003.1, FANhyb_rscf00000085.1.g00018.1, FANhyb_rscf00001206.1.g00001.1, FANhyb_icon00009892_a.1.g00001.1, FANhyb_rscf00004301.1.g00001.1, FANhyb_rscf00000020.1.g00031.1, FANhyb_rscf00000163.1.g00003.1, FANhyb_icon00000246_a.1.g00003.1, FANhyb_rscf00000082.1.g00009.1, FANhyb_icon00016692_a.1.g00001.1, FANhyb_rscf00005209.1.g00001.1, FANhyb_rscf00000300.1.g00011.1, FANhyb_icon00005939_a.1.g00001.1, FANhyb_icon00003758_a.1.g00001.1, FANhyb_rscf00000311.1.g00002.1, FANhyb_rscf00006083.1.g00001.1, FANhyb_rscf00001686.1.g00002.1, FANhyb_rscf00000841.1.g00008.1, FANhyb_rscf00001439.1.g00003.1, FANhyb_rscf00003983.1.g00001.1,
FANhyb_rscf00003950.1.g00001.1, FANhyb_rscf00000782.1.g00007.1, FANhyb_rscf00004195.1.g00001.1, FANhyb_icon00000685_a.1.g00002.1, FANhyb_rscf00000795.1.g00003.1, FANhyb_icon00034447_a.1.g00001.1, FANhyb_icon00014746_a.1.g00001.1, FANhyb_icon00009056_a.1.g00001.1, FANhyb_rscf00001602.1.g00004.1, FANhyb_rscf00003171.1.g00001.1, FANhyb_rscf00000609.1.g00006.1, FANhyb_rscf00000272.1.g00009.1, FANhyb_icon00000989_a.1.g00001.1, FANhyb_rscf00000536.1.g00005.1, FANhyb_icon00008452_a.1.g00001.1, FANhyb_rscf00000278.1.g00004.1, FANhyb_rscf00000956.1.g00002.1, FANhyb_rscf00001070.1.g00003.1, FANhyb_rscf00006591.1.g00001.1, FANhyb_icon00016023_a.1.g00001.1, FANhyb_icon00004348_a.1.g00001.1, FANhyb_icon00002351_a.1.g00001.1, FANhyb_rscf00007250.1.g00001.1, FANhyb_icon00014781_a.1.g00001.1, FANhyb_rscf00002781.1.g00001.1,
FANhyb_rscf00004664.1.g00001.1, FANhyb_icon00026189_a.1.g00001.1, FANhyb_rscf00001435.1.g00003.1, FANhyb_icon00014677_a.1.g00001.1, FANhyb_rscf00007087.1.g00001.1, FANhyb_rscf00003215.1.g00001.1, FANhyb_rscf00002091.1.g00002.1, FANhyb_icon00005605_a.1.g00001.1, FANhyb_rscf00000130.1.g00005.1, FANhyb_icon00000158_a.1.g00001.1, FANhyb_icon00016777_a.1.g00002.1, FANhyb_rscf00000229.1.g00007.1, FANhyb_icon00034822_a.1.g00001.1, FANhyb_icon00033421_a.1.g00001.1, FANhyb_icon00006933_a.1.g00001.1, FANhyb_rscf00001533.1.g00003.1, FANhyb_rscf00000329.1.g00006.1, FANhyb_icon20619984_s.1.g00001.1, FANhyb_icon00002321_a.1.g00001.1, FANhyb_rscf00000526.1.g00002.1, FANhyb_rscf00002344.1.g00002.1, FANhyb_rscf00000108.1.g00006.1, FANhyb_rscf00001833.1.g00002.1, FANhyb_rscf00007453.1.g00001.1, FANhyb_rscf00000480.1.g00008.1,
FANhyb_rscf00000043.1.g00007.1, FANhyb_icon00016137_a.1.g00001.1, FANhyb_rscf00003554.1.g00001.1, FANhyb_rscf00003955.1.g00001.1, FANhyb_rscf00001242.1.g00001.1, FANhyb_icon00002222_a.1.g00001.1, FANhyb_rscf00003834.1.g00001.1, FANhyb_rscf00002393.1.g00001.1, FANhyb_icon00014574_a.1.g00001.1, FANhyb_rscf00000533.1.g00004.1, FANhyb_icon00029407_a.1.g00001.1, FANhyb_rscf00001189.1.g00001.1, FANhyb_rscf00003279.1.g00001.1, FANhyb_rscf00001025.1.g00002.1, FANhyb_rscf00004485.1.g00001.1, FANhyb_icon00002084_a.1.g00001.1, FANhyb_rscf00007563.1.g00001.1, FANhyb_rscf00000108.1.g00005.1, FANhyb_rscf00000007.1.g00002.1, FANhyb_rscf00000015.1.g00011.1, FANhyb_rscf00004044.1.g00001.1, FANhyb_rscf00000130.1.g00002.1, FANhyb_icon00001047_a.1.g00001.1, FANhyb_rscf00002853.1.g00001.1, FANhyb_rscf00001399.1.g00005.1,
FANhyb_rscf00006396.1.g00001.1, FANhyb_rscf00000381.1.g00003.1, FANhyb_rscf00005077.1.g00001.1, FANhyb_rscf00002138.1.g00002.1, FANhyb_rscf00001575.1.g00001.1, FANhyb_rscf00000006.1.g00014.1, FANhyb_rscf00000179.1.g00010.1, FANhyb_rscf00000352.1.g00009.1, FANhyb_rscf00000347.1.g00005.1, FANhyb_rscf00000221.1.g00008.1, FANhyb_rscf00000252.1.g00006.1, FANhyb_rscf00000599.1.g00009.1, FANhyb_rscf00000327.1.g00010.1, FANhyb_rscf00000203.1.g00008.1, FANhyb_icon00001108_a.1.g00001.1, FANhyb_rscf00003690.1.g00002.1, FANhyb_icon00042833_a.1.g00001.1, FANhyb_rscf00001586.1.g00002.1, FANhyb_rscf00004465.1.g00001.1, FANhyb_rscf00000119.1.g00007.1, FANhyb_rscf00003685.1.g00001.1, FANhyb_rscf00000887.1.g00002.1, FANhyb_rscf00001159.1.g00003.1, FANhyb_rscf00000055.1.g00023.1, FANhyb_rscf00001475.1.g00002.1,
FANhyb_icon00000685_a.1.g00001.1, FANhyb_rscf00003228.1.g00001.1, FANhyb_icon00010298_a.1.g00001.1, FANhyb_rscf00000533.1.g00003.1, FANhyb_rscf00003767.1.g00002.1, FANhyb_rscf00000941.1.g00004.1, FANhyb_icon00001808_a.1.g00001.1, FANhyb_rscf00000698.1.g00005.1, FANhyb_rscf00001055.1.g00004.1, FANhyb_rscf00000527.1.g00005.1, FANhyb_rscf00002870.1.g00002.1, FANhyb_rscf00001019.1.g00002.1, FANhyb_rscf00000618.1.g00004.1, FANhyb_rscf00000397.1.g00003.1, FANhyb_rscf00001062.1.g00001.1, FANhyb_icon00005101_a.1.g00002.1, FANhyb_rscf00000050.1.g00001.1, FANhyb_rscf00000687.1.g00007.1, FANhyb_icon00002761_a.1.g00001.1, FANhyb_rscf00000677.1.g00001.1, FANhyb_rscf00006829.1.g00001.1, FANhyb_rscf00001065.1.g00002.1, FANhyb_rscf00000780.1.g00002.1, FANhyb_icon00001122_a.1.g00001.1, FANhyb_rscf00000767.1.g00002.1,
FANhyb_rscf00000037.1.g00027.1, FANhyb_rscf00000004.1.g00019.1, FANhyb_icon19110429_o.1.g00001.1, FANhyb_rscf00001033.1.g00003.1, FANhyb_rscf00001151.1.g00003.1, FANhyb_rscf00000123.1.g00017.1, FANhyb_rscf00007320.1.g00001.1, FANhyb_rscf00005425.1.g00001.1, FANhyb_icon00003370_a.1.g00001.1, FANhyb_rscf00002633.1.g00001.1, FANhyb_rscf00000112.1.g00005.1, FANhyb_rscf00001039.1.g00003.1, FANhyb_rscf00001115.1.g00004.1, FANhyb_rscf00000219.1.g00019.1, FANhyb_rscf00000474.1.g00004.1, FANhyb_rscf00000121.1.g00002.1, FANhyb_rscf00001460.1.g00003.1, FANhyb_rscf00001519.1.g00002.1, FANhyb_icon00001465_a.1.g00001.1, FANhyb_icon00019375_a.1.g00001.1, FANhyb_rscf00006216.1.g00001.1, FANhyb_rscf00000009.1.g00009.1, FANhyb_rscf00007432.1.g00001.1, FANhyb_rscf00000998.1.g00005.1, FANhyb_rscf00000253.1.g00008.1,
FANhyb_rscf00000221.1.g00004.1, FANhyb_icon00007660_a.1.g00001.1, FANhyb_icon00029404_a.1.g00001.1, FANhyb_rscf00000044.1.g00016.1, FANhyb_rscf00000562.1.g00007.1, FANhyb_rscf00001135.1.g00003.1, FANhyb_rscf00004005.1.g00002.1, FANhyb_icon00001819_a.1.g00001.1, FANhyb_rscf00002124.1.g00001.1, FANhyb_rscf00000943.1.g00002.1, FANhyb_icon00042685_a.1.g00001.1, FANhyb_rscf00001267.1.g00002.1, FANhyb_rscf00002219.1.g00001.1, FANhyb_rscf00003704.1.g00001.1, FANhyb_rscf00000004.1.g00001.1, FANhyb_rscf00000045.1.g00016.1, FANhyb_icon00009669_a.1.g00001.1, FANhyb_rscf00002232.1.g00001.1, FANhyb_icon00000185_a.1.g00001.1, FANhyb_icon00011996_a.1.g00001.1, FANhyb_rscf00000154.1.g00002.1, FANhyb_rscf00006337.1.g00001.1, FANhyb_rscf00001586.1.g00001.1, FANhyb_rscf00000501.1.g00002.1, FANhyb_rscf00005415.1.g00001.1,
FANhyb_rscf00001047.1.g00003.1, FANhyb_icon00004427_a.1.g00001.1, FANhyb_icon00008805_a.1.g00001.1, FANhyb_rscf00000143.1.g00009.1, FANhyb_icon00005695_a.1.g00001.1, FANhyb_icon00009446_a.1.g00001.1, FANhyb_rscf00001456.1.g00002.1, FANhyb_rscf00000480.1.g00009.1, FANhyb_rscf00003552.1.g00001.1, FANhyb_icon00020138_a.1.g00001.1, FANhyb_rscf00001920.1.g00003.1, FANhyb_icon00003278_a.1.g00001.1, FANhyb_rscf00002879.1.g00001.1, FANhyb_icon00005723_a.1.g00001.1, FANhyb_rscf00005123.1.g00001.1, FANhyb_rscf00000646.1.g00005.1, FANhyb_icon00003161_a.1.g00001.1, FANhyb_rscf00001408.1.g00001.1, FANhyb_rscf00004577.1.g00001.1, FANhyb_icon00004462_a.1.g00001.1, FANhyb_rscf00000679.1.g00006.1, FANhyb_rscf00000511.1.g00008.1, FANhyb_rscf00000467.1.g00002.1, FANhyb_icon00010635_a.1.g00001.1, FANhyb_icon00003525_a.1.g00001.1,
FANhyb_rscf00000815.1.g00005.1, FANhyb_rscf00000533.1.g00009.1, FANhyb_rscf00001223.1.g00002.1, FANhyb_icon00019711_a.1.g00001.1, FANhyb_rscf00002174.1.g00001.1, FANhyb_rscf00001739.1.g00002.1, FANhyb_icon00031729_a.1.g00001.1, FANhyb_rscf00000412.1.g00003.1, FANhyb_rscf00001498.1.g00002.1, FANhyb_icon00028712_a.1.g00001.1, FANhyb_rscf00000138.1.g00015.1, FANhyb_rscf00000624.1.g00007.1, FANhyb_rscf00007221.1.g00001.1, FANhyb_rscf00001067.1.g00002.1, FANhyb_rscf00000200.1.g00011.1, FANhyb_icon00013937_a.1.g00001.1, FANhyb_icon00000666_a.1.g00001.1
